# RNA biosynthesis > RNA polymerase III-dependent transcription > TFIIIf transcription factor heterodimer

Organism: Zoysia japonica ssp. nagirizaki
Source: MapMan bin assignment (PLAZA 5.0)

RNA biosynthesis > RNA polymerase III-dependent transcription > TFIIIf transcription factor heterodimer > small subunit (1):
Zjn_sc00061.1.g00110.1.sm.mkhc

RNA biosynthesis > RNA polymerase III-dependent transcription > TFIIIf transcription factor heterodimer > large subunit (2):
Zjn_sc00020.1.g02610.1.am.mk Zjn_sc00090.1.g00480.1.am.mkhc

Identifier: 15.4.6
Parent bin: RNA biosynthesis > RNA polymerase III-dependent transcription
Child terms with annotated genes: RNA biosynthesis > RNA polymerase III-dependent transcription > TFIIIf transcription factor heterodimer > small subunit (1); RNA biosynthesis > RNA polymerase III-dependent transcription > TFIIIf transcription factor heterodimer > large subunit (2)
